PlantCoreMetabolism v2.0.0 (sshameer/Vallarino_et_al_2021): GDP-mannosebiosynthesisI
Organism: Solanum lycopersicum
4 reactions and 9 genes.

1. 2.7.7.13-RXN:Mannose-1-phosphate guanylyltransferase
   H+ + MANNOSE-1P + 0.35 aGTP + 0.65 GTP => 0.35 aPPI + 0.65 PPi + GDP-MANNOSE  (cytoplasm)
   Genes: GMP or LOC101248982 or LOC101257102 or LOC101258640

2. PGLUCISOM-RXN:Glucose-6-phosphate isomerase, EC 5.3.1.9
   GLC-6-P <=> FRUCTOSE-6P  (cytoplasm)
   Genes: GPI1 or GPI

3. MANNPISOM-RXN:Mannose-6-phosphate isomerase, EC 5.3.1.8
   FRUCTOSE-6P <=> MANNOSE-6P  (cytoplasm)
   Genes: Solyc02g086095_._1 or LOC101265246 or LOC101256451

4. PGLUCISOM-RXN:Glucose-6-phosphate isomerase, EC 5.3.1.9
   GLC-6-P <=> FRUCTOSE-6P  (plastid)
   Genes: GPI1 or GPI